Chromatin organisation > histone chaperone activities > CAF1 histone chaperone complex
Pisum sativum, MapMan bin assignment (PLAZA 5.0)

Identifier: 12.2.1
Parent bin: Chromatin organisation > histone chaperone activities
Child terms with annotated genes: Chromatin organisation > histone chaperone activities > CAF1 histone chaperone complex > component CAF1a/FAS1 (1); Chromatin organisation > histone chaperone activities > CAF1 histone chaperone complex > component CAF1b/FAS2 (1); Chromatin organisation > histone chaperone activities > CAF1 histone chaperone complex > component CAF1c/MSI (6)

Chromatin organisation > histone chaperone activities > CAF1 histone chaperone complex > component CAF1a/FAS1 (1):
Psat3g103080

Chromatin organisation > histone chaperone activities > CAF1 histone chaperone complex > component CAF1b/FAS2 (1):
- Psat7g046640

Chromatin organisation > histone chaperone activities > CAF1 histone chaperone complex > component CAF1c/MSI (6):
- Psat7g175800
- Psat7g203640
- Psat7g089440
- Psat5g293880
- Psat1g140960
- Psat6g057480
